EMBL GEMs Lactobacillus xiangfangensis LMG 26013: Citric Acid Cycle
Organism: Lactobacillus xiangfangensis LMG 26013
4 reactions and 6 genes.
The model file names no subsystems; reactions are grouped by the subsystem or pathway that their identifiers have in BiGG, VMH, KEGG or MetaCyc, so a group may be only a fragment of its pathway.

- CoA + S Succinyldihydrolipoamide → Succinyl-CoA + Dihydrolipoamide in the cytosol. Oxoglutarate dehydrogenase (dihydrolipoamide S-succinyltransferase) (EC 2.3.1.61), no gene assigned.
- Citrate → Acetate + Oxaloacetate in the cytosol. Citrate lyase (EC 4.1.3.6), encoded by WP_057706052.1 and WP_057706053.1 and WP_057706054.1.
- L-Malate + NAD+ ⇌ H+ + NADH + Oxaloacetate in the cytosol. Malate dehydrogenase (EC 1.1.1.37), encoded by WP_057705302.1 or WP_057705946.1.
- Fumarate + H2O ⇌ L-Malate in the cytosol. Fumarase (EC 4.2.1.2), encoded by WP_057706051.1.